Gluconeogenesis in Thauera chlorobenzoica

Class: Carbohydrate biosynthesis. Proteins placed by automatic annotation (unreviewed entries).

Member: phosphoenolpyruvate carboxykinase (GTP) (EC 4.1.1.32). Genes: pckG (Tchl_0792, A0A1H5Y2J6)
  oxaloacetate + GTP = phosphoenolpyruvate + GDP + CO2 [RHEA:10388]
Member: pyruvate, water dikinase (EC 2.7.9.2). Genes: Tchl_2538 (A0A1H5UWN0)
  pyruvate + ATP + H2O = phosphoenolpyruvate + AMP + phosphate + 2 H(+) [RHEA:11364]
Member: glucose-6-phosphate isomerase (EC 5.3.1.9). Genes: pgi (Tchl_2419, A0A1H5RN33)
  alpha-D-glucose 6-phosphate = beta-D-fructose 6-phosphate [RHEA:11816]
Member: triose-phosphate isomerase (EC 5.3.1.1). Genes: tpiA (Tchl_2934, A0A1H5VKE2)
  D-glyceraldehyde 3-phosphate = dihydroxyacetone phosphate [RHEA:18585]
